# Carbon fixation in photosynthetic organisms - Corynebacterium coyleae
KEGG pathway ccoy00710
Organism: Corynebacterium coyleae (Prokaryotes > Bacteria > Actinomycetota > Corynebacterium)
Derived from the reference map by orthology, which does not show that the pathway is active here.
Class: Metabolism > Energy metabolism

## CAM (Crassulacean acid metabolism), dark (module M00168, complete in this genome)
1) Phosphoenolpyruvate + CO2 => Oxaloacetate. Orthophosphate + Oxaloacetate <=> H2O + Phosphoenolpyruvate + CO2 (R00345, EC 4.1.1.31). Catalysed by phosphoenolpyruvate carboxylase: ppc (CCOY_02500).
2) Oxaloacetate => (S)-Malate. (S)-Malate + NAD+ <=> Oxaloacetate + NADH + H+ (R00342, EC 1.1.1.37). Catalysed by malate dehydrogenase: mdh (CCOY_09365).

## Reductive pentose phosphate cycle (Calvin cycle) (module M00165, partly present)
1) CO2 + D-Ribulose 1,5-bisphosphate => 3-Phospho-D-glycerate. Reaction R00024. No gene is listed for this step.
2) 3-Phospho-D-glycerate => 3-Phospho-D-glyceroyl phosphate. ATP + 3-Phospho-D-glycerate <=> ADP + 3-Phospho-D-glyceroyl phosphate (R01512, EC 2.7.2.3). Catalysed by phosphoglycerate kinase: pgk (CCOY_06760).
3) 3-Phospho-D-glyceroyl phosphate => D-Glyceraldehyde 3-phosphate. D-Glyceraldehyde 3-phosphate + Orthophosphate + NAD+ <=> 3-Phospho-D-glyceroyl phosphate + NADH + H+ (R01061, EC 1.2.1.12). Catalysed by glyceraldehyde 3-phosphate dehydrogenase (phosphorylating): gap1 (CCOY_04305), gap2 (CCOY_06765).
4) D-Glyceraldehyde 3-phosphate <=> Glycerone phosphate (R01015, EC 5.3.1.1). Catalysed by triosephosphate isomerase (TIM): tpiA (CCOY_06755).
5) D-Glyceraldehyde 3-phosphate + Glycerone phosphate => D-Fructose 1,6-bisphosphate. D-Fructose 1,6-bisphosphate <=> Glycerone phosphate + D-Glyceraldehyde 3-phosphate (R01068, EC 4.1.2.13). Catalysed by fructose-bisphosphate aldolase, class II: fba (CCOY_10690).
6) D-Fructose 1,6-bisphosphate => D-Fructose 6-phosphate. D-Fructose 1,6-bisphosphate + H2O <=> D-Fructose 6-phosphate + Orthophosphate (R00762, EC 3.1.3.11). Catalysed by fructose-1,6-bisphosphatase II: glpX (CCOY_04585).
7) D-Fructose 6-phosphate + D-Glyceraldehyde 3-phosphate <=> D-Erythrose 4-phosphate + D-Xylulose 5-phosphate (R01067, EC 2.2.1.1). Catalysed by transketolase: tkt (CCOY_06725).
8) D-Erythrose 4-phosphate + Glycerone phosphate => Sedoheptulose 1,7-bisphosphate. Sedoheptulose 1,7-bisphosphate <=> Glycerone phosphate + D-Erythrose 4-phosphate (R01829, EC 4.1.2.13). Catalysed by fructose-bisphosphate aldolase, class II: fba.
9) From the product of step 7: D-Erythrose 4-phosphate + D-Fructose 6-phosphate => Sedoheptulose 7-phosphate + D-Glyceraldehyde 3-phosphate. Sedoheptulose 7-phosphate + D-Glyceraldehyde 3-phosphate <=> D-Erythrose 4-phosphate + D-Fructose 6-phosphate (R08575, EC 2.2.1.2). Catalysed by transaldolase: tal (CCOY_06730).
10) From the product of step 8: Sedoheptulose 1,7-bisphosphate => Sedoheptulose 7-phosphate. Reaction R01845. No gene is listed for this step.
11) Sedoheptulose 7-phosphate + D-Glyceraldehyde 3-phosphate <=> D-Ribose 5-phosphate + D-Xylulose 5-phosphate (R01641, EC 2.2.1.1). Catalysed by transketolase: tkt.
12) D-Ribose 5-phosphate <=> D-Ribulose 5-phosphate (R01056, EC 5.3.1.6). Catalysed by ribose 5-phosphate isomerase B: rpiB (CCOY_09455).
13) From the product of step 11: D-Xylulose 5-phosphate => D-Ribulose 5-phosphate. D-Ribulose 5-phosphate <=> D-Xylulose 5-phosphate (R01529, EC 5.1.3.1). Catalysed by ribulose-phosphate 3-epimerase: rpe (CCOY_06815).
14) D-Ribulose 5-phosphate => D-Ribulose 1,5-bisphosphate. Reaction R01523. No gene is listed for this step.

## Modules complete in this genome
CAM (Crassulacean acid metabolism), dark (M00168)
